A KEGG organism pathway
Organism: Sideroxyarcus emersonii (Prokaryotes > Bacteria > Betaproteobacteria > Sideroxyarcus)
The steps and any description are KEGG's general ones. This genome's genes are matched to them by orthology.

[Genes]
  MIZ01_2484: D-alanine--D-alanine ligase [K01921; EC 6.3.2.4]
  MIZ01_1895: alanine racemase, catabolic [K01775; EC 5.1.1.1]
  MIZ01_2491: UDP-N-acetylmuramoyl-tripeptide--D-alanyl-D-alanine ligase [K01929; EC 6.3.2.10]
  MIZ01_2490: phospho-N-acetylmuramoyl-pentapeptide-transferase [K01000; EC 2.7.8.13]
  MIZ01_2487: UDP-N-acetylglucosamine--N-acetylmuramyl-(pentapeptide) pyrophosphoryl-undecaprenol N-acetylglucosamine transferase [K02563; EC 2.4.1.227]

Name of this pathway: Vancomycin resistance - Sideroxyarcus emersonii
KEGG pathway seme01502
Class: Human Diseases > Drug resistance: antimicrobial
